Asparagine biosynthesis in Candidatus Amoebophilus asiaticus 5a2

Genome GCF_000020565.1 (Bacteroidota); 1 of 2 orthologous groups present.

- AsnB, Asparagine synthetase B (glutamine-hydrolyzing) (COG0367; EC 6.3.5.4): AASI_RS04615 (WP_012473031.1, 603 aa)
Not found in this genome: AsnA (COG2502)
